Pentose and glucuronate interconversion in Lunatimonas lonarensis

Class: Carbohydrate metabolism. Proteins placed by automatic annotation (unreviewed entries).

Member: glucuronate isomerase (EC 5.3.1.12). Genes: uxaC (ADIS_0053, R7ZZG5)
  D-glucuronate = D-fructuronate [RHEA:13049]
  aldehydo-D-galacturonate = keto-D-tagaturonate [RHEA:27702]
Member: mannonate dehydratase (EC 4.2.1.8). Genes: uxuA (ADIS_2847, R7ZQN8), uxuA (ADIS_2077, R7ZTF3), ADIS_1364 (R7ZVQ3), ADIS_1390 (R7ZW06)
  D-mannonate = 2-dehydro-3-deoxy-D-gluconate + H2O [RHEA:20097]
